Organism: Mus musculus (translated from human by orthology)

Regulation collected from pathway and interaction resources:
Cdk1 (Cyclin-dependent kinase 1) activates [this gene product] [BioGRID, CancerCellMap, Cui2007, DIP, HINT, HPRD, InnateDB, IntAct, PhosphoPoint, PhosphoSite, REACH, SPIKE, Sparser, Wang, dbPTM, iPTMnet, phosphoELM; PMID 12397081, 15582998, 16784539, 17242184, 18799590, 20228808, 20367638, 24508230, 2570636, 34224728, 11331587, 10362260, 10973963, 17283331, 1833185, 24358021, 12612082, 18408765, 19879842, 23543736, 23799914, 25852190, 25864384, 26496610, 27626412, 28005359, 30472117, 32707033, 33037310, 33961781, 34290405, 35271311, 7799941, 8070405, 8397207, 8463339, 9001210, 9515786, 11242082, 12447691, 12524548, 20117088, 22726437, 24101512, 24582498, 18347064, 19470789, 17145710]
Cdc20 (Cell division cycle protein 20 homolog) inhibits [this gene product] [ACSN, HINT, SIGNOR, Wang; PMID 12124778, 15279786, 15917306, 17303408, 17660363, 18590585, 19652693, 7575488, 11804586, 12956947, 14701726, 17360335, 19820702, 19826003, 20080579, 20383333, 20733055, 22014574, 22193957, 23007861, 23091007, 23288039, 23791783, 24151075, 25161877, 25246557, 25306923, 25482201, 25505175, 25825779, 26387737, 26912231, 27522463, 31230944, 31455778, 32152539, 33082289, 36001690, 11285280]
Fzr1 (Fizzy-related protein homolog) inhibits [this gene product] [BioGRID, HINT, HPRD, Lit-BM-17, Wang; PMID 32165494, 12956947, 14701726, 16365295, 16921029, 18722180, 19475398, 20080579, 20383333, 21241890, 21700221, 22014574, 22529100, 23670162, 23708605, 24163370, 25161877, 25306923, 25490258, 25825779, 27114510, 27259151, 29973362, 31350353, 32393902, 33306668, 33961781, 34942047, 35634770, 37735619, 11598127, 11562349, 25241761]
Cdk7 (Cyclin-dependent kinase 7) acts on [this gene product] [ACSN, HINT, Wang; PMID 11900249, 12459251, 12648680, 12814430, 15703371, 16697054, 17386261, 17884153, 19667075, 19809470, 19847258, 7533895, 7799941, 11113184, 33961781]
Mnat1 (CDK-activating kinase assembly factor MAT1) activates [this gene product] [ACSN, Wang; PMID 11900249, 12459251, 12648680, 12814430, 15703371, 16697054, 17386261, 17884153, 19667075, 19809470, 19847258, 7533895, 7799941]
Pkmyt1 (Membrane-associated tyrosine- and threonine-specific cdc2-inhibitory kinase) activates [this gene product] [ACSN, HINT, HPRD, IntAct, LMPID, Lit-BM-17, PhosphoPoint, SPIKE; PMID 10373560, 10504341, 12738781, 12814430, 9001210, 26496610, 32707033, 33961781, 35271311, 23397142, 17145710, 18319725]
Plk1 (Serine/threonine-protein kinase PLK1) activates [this gene product] [HPRD, HPRD-phos, PhosphoNetworks, PhosphoPoint, PhosphoSite, REACH, RLIMS-P, Reactome, SIGNOR, SPIKE, Sparser, Wang, dbPTM, iPTMnet, phosphoELM; PMID 11242082, 12447691, 25362646, 16854412, 20404109, 26729093, 26899266, 31131683, 32518522, 12524548, 19364923, 20126263]
Anapc1 (Anaphase-promoting complex subunit 1) inhibits [this gene product] [ACSN, HINT, Wang; PMID 12124778, 15279786, 15917306, 16123593, 17303408, 17660363, 18590585, 19652693, 7575488, 20080579, 22193957]
Anapc10 (Anaphase-promoting complex subunit 10) inhibits [this gene product] [ACSN, HINT, Wang; PMID 12124778, 15279786, 15917306, 16123593, 17303408, 17660363, 18590585, 19652693, 7575488, 20080579, 37735619]
Anapc11 (Anaphase-promoting complex subunit 11) inhibits [this gene product] [ACSN, HINT, Wang; PMID 12124778, 15279786, 15917306, 16123593, 17303408, 17660363, 18590585, 19652693, 7575488, 20080579, 23708605]
Anapc2 (Anaphase-promoting complex subunit 2) inhibits [this gene product] [ACSN, HINT, Wang; PMID 12124778, 15279786, 15917306, 16123593, 17303408, 17660363, 18590585, 19652693, 7575488, 20080579, 22193957]
Anapc4 (Anaphase-promoting complex subunit 4) inhibits [this gene product] [ACSN, HINT, Wang; PMID 12124778, 15279786, 15917306, 16123593, 17303408, 17660363, 18590585, 19652693, 7575488, 20080579, 22193957]
Anapc5 (Anaphase-promoting complex subunit 5) inhibits [this gene product] [ACSN, HINT, Wang; PMID 12124778, 15279786, 15917306, 16123593, 17303408, 17660363, 18590585, 19652693, 7575488, 20080579, 22193957]
Cdc16 (Cell division cycle protein 16 homolog) inhibits [this gene product] [ACSN, HINT, Wang; PMID 12124778, 15279786, 15917306, 16123593, 17303408, 17660363, 18590585, 19652693, 7575488, 20080579, 22193957]
Cdc23 inhibits [this gene product] [ACSN, HINT, Wang; PMID 12124778, 15279786, 15917306, 16123593, 17303408, 17660363, 18590585, 19652693, 7575488, 20080579, 22193957]
Anapc7 (Anaphase-promoting complex subunit 7) inhibits [this gene product] [ACSN, Wang; PMID 12124778, 15279786, 15917306, 16123593, 17303408, 17660363, 18590585, 19652693, 7575488]
Cdc26 (Anaphase-promoting complex subunit CDC26) inhibits [this gene product] [ACSN, Wang; PMID 12124778, 15279786, 15917306, 16123593, 17303408, 17660363, 18590585, 19652693, 7575488]
Cdc27 (Cell division cycle protein 27 homolog) inhibits [this gene product] [ACSN, Wang; PMID 12124778, 15279786, 15917306, 16123593, 17303408, 17660363, 18590585, 19652693, 7575488]
Cdkn1a (Cyclin-dependent kinase inhibitor 1) inhibits [this gene product] [BioGRID, HINT, HPRD, IntAct, Lit-BM-17, SIGNOR, SPIKE, Wang; PMID 15251430, 16082198, 30833792, 33961781, 8662825, 25241761, 17679094, 23443559, 19158493]
E2f1 (Transcription factor E2F1) activates [this gene product] [ACSN, SPIKE, Wang; PMID 15279786, 15510213, 17303408, 17660363, 18590585, 7575488, 18319725]
Foxm1 activates [this gene product] [InnateDB, SPIKE, Wang; PMID 15024056, 10567581, 11391529, 11572993, 11682060, 15689977, 15817462]
Cdc25c (M-phase inducer phosphatase 3) activates [this gene product] [HPRD, SIGNOR, SPIKE, Wang; PMID 10864927, 1836978, 8402895, 25949173, 18319725, 8348613]
Ptch1 (Protein patched homolog 1) activates [this gene product] [BioGRID, CancerCellMap, HINT, HPRD, SIGNOR, SPIKE, Wang; PMID 15592520, 11331587, 19502428, 9926943]
Cdc25a (M-phase inducer phosphatase 1) activates [this gene product] [BioGRID, DIP, HPRD, Lit-BM-17, SIGNOR, Wang; PMID 1836978, 23397142, 16682204]
Wee1 (Wee1-like protein kinase) activates or inhibits [this gene product] [HINT, SPIKE, Wang; PMID 19858290, 33961781, 1384126]
E2f2 (Transcription factor E2F2) activates [this gene product] [ACSN, SPIKE; PMID 15510213, 18319725]
E2f3 activates [this gene product] [ACSN, SPIKE; PMID 15510213, 18319725]
E2f8 (Transcription factor E2F8) inhibits [this gene product] [ACSN, SPIKE; PMID 16179649, 18319725]
Pin1 (Peptidyl-prolyl cis-trans isomerase NIMA-interacting 1) inhibits [this gene product] [HPRD, SPIKE, Wang; PMID 9499405, 16713569]
Pin1rt1 inhibits [this gene product] [HPRD, SPIKE, Wang; PMID 9499405, 16713569]
Rb1 (Retinoblastoma-associated protein) activates [this gene product] [Cui2007, HINT, Wang; PMID 9315635, 9885575]
Sp1 inhibits [this gene product] [SPIKE, Wang; PMID 15710382, 15737644]
Ager (Advanced glycation end product-specific receptor) acts on [this gene product] [HPRD, PhosphoPoint; PMID 10421840]
Anapc13 (Anaphase-promoting complex subunit 13) inhibits [this gene product] [ACSN, Wang; PMID 16123593]
E2f4 (Transcription factor E2F4) inhibits [this gene product] [ACSN, SPIKE; PMID 15510213]
Elavl1 (ELAV-like protein 1) activates [this gene product] [SPIKE; PMID 18519672]
Gadd45b (Growth arrest and DNA damage-inducible protein GADD45 beta) inhibits [this gene product] [HPRD, Wang; PMID 12124778]
Gadd45g inhibits [this gene product] [HPRD, Wang; PMID 12124778]
Ing1 (Inhibitor of growth protein 1) inhibits [this gene product] [SPIKE; PMID 15526165]
Mok (MAPK/MAK/MRK overlapping kinase) acts on [this gene product] [HPRD, PhosphoPoint; PMID 10421840]
Mybl2 (Myb-related protein B) activates [this gene product] [SPIKE; PMID 15510213]
Myt1 (Myelin transcription factor 1) activates (majority of sources) or inhibits [this gene product] [Cui2007, SPIKE, Wang; PMID 10373560]
Pbk (Lymphokine-activated killer T-cell-originated protein kinase) activates [this gene product] [HPRD, PhosphoPoint, Wang; PMID 15541388]
Rfpl4a (Ret finger protein-like 4A) inhibits [this gene product] [SIGNOR; PMID 12525704]
Tgfbr2 (TGF-beta receptor type-2) acts on [this gene product] [HPRD, PhosphoPoint; PMID 9926943]
Tlx1 acts on [this gene product] [SPIKE; PMID 16407851]
Tp73 (Tumor protein p73) inhibits [this gene product] [SPIKE, Wang; PMID 15737644]
Signalling regulators without a cited paper, each inhibits [this gene product]: Apc, Fbxo43, Gadd45a, Tp53 [Wang]
Signalling regulators without a cited paper, each activates [this gene product]: Ccng1, Cdc25b, Foxo3, Mapk14, Max, Myb, Myc, Nmi, Rasgrf1, Smurf1, Stat5a, Stat5b, Tfdp1, Trim25, Ywhah [Wang]; Gna11 [Cui2007, Wang]
Signalling regulators without a cited paper, each acts on [this gene product]: Mapk1, Plk3 [HPRD, PhosphoSite, iPTMnet, phosphoELM]; Mapk15, Mapk3, Mapk4, Mapk6, Mapk7, Mapk8, Mapk9, Nlk [HPRD, PhosphoSite, phosphoELM]
Tp53 (Cellular tumor antigen p53) represses transcription of [this gene product] [ExTRI, GEREDB, RegNetwork, TRED, TRRUST, DoRothEA confidence A; PMID 10051609, 11071927, 11162602, 11313928, 11522645, 11892838, 12379461, 12874009, 14627709, 15710382, 15737644, 17942917, 19470724, 20395210]
Foxm1 induces transcription of [this gene product] [ARACNe-GTEx, ExTRI, NTNU.Curated, TFe, TRRUST, DoRothEA confidence A; PMID 11572993, 11682060, 15671063, 19097132, 19276163, 23812424]
Myc (Myc proto-oncogene protein) induces transcription of [this gene product] [DoRothEA-A, GEREDB, HTRI, HTRIdb, IntAct, RegNetwork, TFactS, TRED, TRRUST, DoRothEA confidence A; PMID 11522645, 11983916, 12747840, 19470724]
E2f1 (Transcription factor E2F1) induces transcription of [this gene product] [ARACNe-GTEx, ExTRI, GEREDB, NTNU.Curated, TRRUST, DoRothEA confidence D; PMID 11133765, 11577016, 22508987]
E2f4 (Transcription factor E2F4) induces transcription of [this gene product] [DoRothEA-A, ExTRI, HTRIdb, NTNU.Curated, PAZAR, TRRUST, DoRothEA confidence A; PMID 15855772, 17531812, 22508987]
E2f3 induces transcription of [this gene product] [ExTRI, JASPAR, NTNU.Curated, TRRUST, DoRothEA confidence C; PMID 15855772, 17098936]
Nfkb1 (Nuclear factor NF-kappa-B p105 subunit) induces transcription of [this gene product] [TRRUST, DoRothEA confidence D; PMID 11861406, 19610058]
Rela (Transcription factor p65) induces transcription of [this gene product] [TRRUST, DoRothEA confidence D; PMID 11861406, 19610058]
Usf1 (Upstream stimulatory factor 1) induces transcription of [this gene product] [ExTRI, GEREDB, RegNetwork, TRED, TRRUST, DoRothEA confidence A; PMID 10548544, 7739559]
Ybx1 (Y-box-binding protein 1) represses transcription of [this gene product] [ExTRI, TRRUST, DoRothEA confidence D; PMID 12695516, 20596676]
Ar (Androgen receptor) represses transcription of [this gene product] [ExTRI, NTNU.Curated; PMID 22508987]
Brca1 (Breast cancer type 1 susceptibility protein homolog) induces transcription of [this gene product] [TRRUST; PMID 12647291]
Erg (Transcriptional regulator ERG) induces transcription of [this gene product] [ExTRI, NTNU.Curated; PMID 22140532]
Esr1 (Estrogen receptor) regulates transcription of [this gene product] [HTRIdb; PMID 18414489]
Esr2 (Estrogen receptor beta) induces transcription of [this gene product] [ExTRI, NTNU.Curated; PMID 21120602]
Foxo1 (Forkhead box protein O1) represses transcription of [this gene product] [KEGG, TFactS, DoRothEA confidence A; PMID 17609436]
Hlx (H2.0-like homeobox protein) induces transcription of [this gene product] [SIGNOR; PMID 20008130]
Irf1 (Interferon regulatory factor 1) represses transcription of [this gene product] [TRRUST, DoRothEA confidence D; PMID 22200613]
Irf4 (Interferon regulatory factor 4) represses transcription of [this gene product] [ExTRI, NTNU.Curated; PMID 12360402]
Klf4 (Krueppel-like factor 4) represses transcription of [this gene product] [ExTRI, GEREDB, NTNU.Curated, TRRUST, DoRothEA confidence D; PMID 14627709]
Klf5 (Krueppel-like factor 5) induces transcription of [this gene product] [TRRUST, DoRothEA confidence D; PMID 21951574]
Mxi1 (Max-interacting protein 1) represses transcription of [this gene product] [ExTRI, GOA, SIGNOR; PMID 11875718]
Myb induces transcription of [this gene product] [ExTRI, HTRI, HTRIdb, NTNU.Curated, DoRothEA confidence D; PMID 17242210]
Myod1 (Myoblast determination protein 1) represses transcription of [this gene product] [ExTRI, NTNU.Curated; PMID 9013546]
Nkx2-1 (Homeobox protein Nkx-2.1) induces transcription of [this gene product] [Pavlidis2021; PMID 22242187]
Olig2 (Oligodendrocyte transcription factor 2) induces transcription of [this gene product] [Pavlidis2021; PMID 27165742]
Pttg1 (Securin) induces transcription of [this gene product] [TRRUST; PMID 22475756]
Rbck1 (RanBP-type and C3HC4-type zinc finger-containing protein 1) induces transcription of [this gene product] [GOA; PMID 20103625]
Rprd1b induces transcription of [this gene product] [SIGNOR; PMID 30518842]
Stox1 (Storkhead-box protein 1) induces transcription of [this gene product] [GOA; PMID 22253775]
Tbp (TATA-box-binding protein) induces transcription of [this gene product] [ExTRI, TRRUST, DoRothEA confidence D; PMID 17098936]
Zfp42 induces transcription of [this gene product] [ExTRI, NTNU.Curated; PMID 23939908]
Transcription factors without a cited paper, each regulates transcription of [this gene product]: Cebpa [PAZAR, RegNetwork, TRED, DoRothEA confidence A]; Nfyb [ENCODE-proximal, IntAct, ReMap, DoRothEA confidence B]
Phosphorylation at Ser123 by Cdk1 [HPRD, PhosphoSite, REACH, dbPTM, phosphoELM; PMID 18347064, 12447691, 12524548]; Plk1 [HPRD, KEA, PhosphoSite, Reactome, SIGNOR, phosphoELM; PMID 11242082, 12447691]; Mapk1 [HPRD, PhosphoSite, phosphoELM]; Mapk3 [HPRD, PhosphoSite, phosphoELM]; Mapk6 [HPRD, PhosphoSite, phosphoELM]; Mapk4 [HPRD, PhosphoSite, phosphoELM]; Mapk7 [HPRD, PhosphoSite, phosphoELM]; Mapk15 [HPRD, PhosphoSite, phosphoELM]; Mapk8 [HPRD, PhosphoSite, phosphoELM]; Mapk9 [HPRD, PhosphoSite, phosphoELM]; Nlk [HPRD, PhosphoSite, phosphoELM]
Phosphorylation at Ser125 by Plk1 [SIGNOR; PMID 11242082]
Phosphorylation at Ser130 by Plk1 [HPRD, KEA, PhosphoSite, Reactome, SIGNOR, phosphoELM; PMID 11242082, 12447691]; Cdk1 [HPRD, PhosphoSite, phosphoELM]; Mapk1 [HPRD, PhosphoSite, phosphoELM]; Mapk3 [HPRD, PhosphoSite, phosphoELM]; Mapk6 [HPRD, PhosphoSite, phosphoELM]; Mapk4 [HPRD, PhosphoSite, phosphoELM]; Mapk7 [HPRD, PhosphoSite, phosphoELM]; Mapk15 [HPRD, PhosphoSite, phosphoELM]; Mapk8 [HPRD, PhosphoSite, phosphoELM]; Mapk9 [HPRD, PhosphoSite, phosphoELM]; Nlk [HPRD, PhosphoSite, phosphoELM]
Phosphorylation at Ser144 by Plk1 [HPRD, KEA, PhosphoNetworks, PhosphoSite, REACH, RLIMS-P, Reactome, SIGNOR, Sparser, phosphoELM; PMID 11242082, 16854412, 20404109, 32518522]
Binding partners, no direction known: Brca1 [HINT, HPRD, SPIKE; PMID 23246971, 9244350, 11278247, 16713569]; Ccnb1ip1 [HPRD, Lit-BM-17, SPIKE; PMID 12612082]; Cdk2 [BioGRID, HINT, Wang; PMID 10995390, 17495531, 25852190, 26496610, 33961781, 35271311, 7799941, 8397207]; Cdk5 [HINT, IntAct, Wang; PMID 25852190, 32707033, 33961781, 35271311]; Cdkn1b [HINT, HPRD, IntAct, SPIKE; PMID 26496610, 31822694, 33961781, 34591612, 8756624, 17145710]; Ralbp1 [HPRD, Lit-BM-17; PMID 12775724]; Tsc1 [HPRD, InnateDB; PMID 11444800]

Target: Ccnb1
Identifier: P24860
Protein name: G2/mitotic-specific cyclin-B1